# RNA processing > RNA modification > N6-threonylcarbamoylation > KEOPS/EKC threonylcarbamoyl-AMP synthase complex > component PCC1

Organism: Schrenkiella parvula
Source: MapMan bin assignment (PLAZA 5.0)

Genes assigned to this bin (1):
- Sp6g15200

Identifier: 16.5.2.2.4
Parent bin: RNA processing > RNA modification > N6-threonylcarbamoylation > KEOPS/EKC threonylcarbamoyl-AMP synthase complex
